Zdhhc19
Organism: Mus musculus (translated from human by orthology)
Identifier: Q810M5
Protein name: Palmitoyltransferase ZDHHC19

Regulation collected from pathway and interaction resources:
- Foxp3 (Forkhead box protein P3) regulates transcription of Zdhhc19 [HTRIdb; PMID 20554955]